Pathway: Phosphonate and phosphinate metabolism - Chitinibacter mangrovi
KEGG pathway cmav00440
Organism: Chitinibacter mangrovi (Prokaryotes > Bacteria > Betaproteobacteria > Chitinibacter)
Projected from a reference pathway through KEGG orthologs, so not all of it need apply to this organism.
Only part of this genome's gene assignments is listed here.
Class: Metabolism > Metabolism of other amino acids

Natural products containing carbon-phosphorous bonds, so-called C-P compounds, are derivatives of phosphonate and phosphinate with substitution of alkyl group for hydrogen of phosphorus-hydrogen bonds. C-P compounds have been found in many organisms, but only protists and bacteria, mostly Actinobacteria, have biosynthetic capacity. A common reaction in the biosynthetic pathway is C-P bond forming reaction from phosphoenolpyruvate (PEP) to phosphonopyruvate (PnPy) catalyzed by PEP phosphomutase. 2-Aminoethylphosphonate (AEP) is the most abundant C-P compound in the natural world. AEP derivatives include phosphonoprotein, phosphonoglycan, and phosphonolipid. Other known C-P compounds are bioactive substances used in medicine (antibiotics) and agriculture (herbicide) such as fosfomycin, FR-33289, rhizocticin, and bialaphos.

## Reactions
  Phosphonoacetaldehyde => Acetaldehyde. Phosphonoacetaldehyde + H2O <=> Acetaldehyde + Orthophosphate (R00747, EC 3.11.1.1). Catalysed by phosphonoacetaldehyde hydrolase: phnX (ABHF33_12545).
